Biosynthesis of unsaturated fatty acids in Plasmodium chabaudi chabaudi
Subsystem of Path2Models BMID000000140893, a genome-scale metabolic model of Plasmodium chabaudi chabaudi. It holds 10 reactions and 13 genes.
The model assigns no subsystems; reactions are grouped by the KEGG pathway of their KEGG reaction, so a group may be only a fragment of its pathway. Arrows are two-way because the pipeline did not curate directions.

1. R07765, EC 1.3.1.93
   H(+) + NADH(2-) + (2E)-Octadecenoyl-[acp] <=> Octadecanoyl-[acyl-carrier protein] + NAD(+)  (intracellular)
   Genes: PC000391_00_0 or PC000427_01_0

2. Acyl-[acyl-carrier-protein],hydrogen-donor:oxygen oxidoreductase, EC 1.14.19.2
   Oleoyl-[acyl-carrier protein] + 2 H2O + an oxidized electron acceptor <=> Octadecanoyl-[acyl-carrier protein] + AH2 + dioxygen  (intracellular)
   Genes: PC000036_02_0

3. steroyl-CoA,hydrogen-donor:oxygen oxidoreductase, EC 1.14.19.1
   2 H(+) + 2 ferrocytochrome b5 + stearoyl-CoA(4-) + dioxygen <=> 2 ferricytochrome b5 + 2 H2O + oleoyl-CoA(4-)  (intracellular)
   Genes: PC000036_02_0

4. R07764, EC 4.2.1.134
   H2O + (2E)-Octadecenoyl-[acp] <=> 3-Hydroxyoctadecanoyl-[acp]  (intracellular)
   Genes: PC000257_02_0 or PC302163_00_0 or PC001216_02_0 or PC301025_00_0

5. R07763, EC 1.1.1.100
   H(+) + 3-Oxostearoyl-[acp] + NADPH <=> 3-Hydroxyoctadecanoyl-[acp] + NADP(+)  (intracellular)
   Genes: PC000242_01_0 or PC000268_05_0

6. R07759, EC 1.1.1.-, 1.1.1.211, 1.1.1.330
   H(+) + 3-oxooctadecanoyl-CoA(4-) + NADPH <=> 3-hydroxyoctadecanoyl-CoA(4-) + NADP(+)  (intracellular)
   Genes: PC000242_01_0 or PC000268_05_0

7. R07760, EC 4.2.1.-, 4.2.1.134, 4.2.1.17, 4.2.1.74
   H2O + trans-2-octadecenoyl-CoA(4-) <=> 3-hydroxyoctadecanoyl-CoA(4-)  (intracellular)
   Genes: PC001216_02_0 or PC301025_00_0

8. R07761, EC 1.3.1.-, 1.3.1.38
   H(+) + NADPH + trans-2-octadecenoyl-CoA(4-) <=> stearoyl-CoA(4-) + NADP(+)  (intracellular)
   Genes: PC000427_01_0

9. R07762, EC 2.3.1.179, 2.3.1.199, 2.3.1.41
   CO(2) + 3-Oxostearoyl-[acp] + holo-[acyl-carrier protein] <=> carboxyacetyl-[acyl-carrier protein] + palmitoyl-[acyl-carrier protein]  (intracellular)
   Genes: PC000911_01_0

10. Palmitoyl-CoA hydrolase, EC 3.1.2.2, 3.1.2.22
   H2O + palmitoyl-CoA <=> H(+) + palmitate + CoA  (intracellular)
   Genes: PC000053_05_0 or PC000138_00_0 or PC000662_04_0